A KEGG organism pathway
Organism: Aeromicrobium senzhongii (Prokaryotes > Bacteria > Actinomycetota > Aeromicrobium)
The steps and any description are KEGG's general ones. This genome's genes are matched to them by orthology.

Reactions
5-Oxopentanoate <=> Glutarate. 5-Oxopentanoate + NAD+ + H2O <=> Glutarate + NADH + H+ (R02401, EC 1.2.1.20). Catalysed by succinate-semialdehyde dehydrogenase / glutarate-semialdehyde dehydrogenase: H9L21_14920, H9L21_03090.
Crotonoyl-CoA => (S)-3-Hydroxybutanoyl-CoA. (S)-3-Hydroxybutanoyl-CoA <=> Crotonoyl-CoA + H2O (R03026, EC 4.2.1.17). Catalysed by enoyl-CoA hydratase: H9L21_14180, H9L21_10300; 3-hydroxyacyl-CoA dehydrogenase / enoyl-CoA hydratase / 3-hydroxybutyryl-CoA epimerase: H9L21_14665.
(S)-3-Hydroxybutanoyl-CoA <=> Acetoacetyl-CoA. (S)-3-Hydroxybutanoyl-CoA + NAD+ <=> Acetoacetyl-CoA + NADH + H+ (R01975, EC 1.1.1.35). Catalysed by 3-hydroxyacyl-CoA dehydrogenase / enoyl-CoA hydratase / 3-hydroxybutyryl-CoA epimerase: H9L21_14665.
Acetoacetyl-CoA => Acetyl-CoA. 2 Acetyl-CoA <=> CoA + Acetoacetyl-CoA (R00238, EC 2.3.1.9). Catalysed by acetyl-CoA C-acetyltransferase: H9L21_12355, H9L21_14670, H9L21_02625, H9L21_02780, H9L21_02790, H9L21_08720, H9L21_10335, H9L21_11715.
L-2-Aminoadipate 6-semialdehyde <=> L-2-Aminoadipate (R13037). Catalysed by L-aminoadipate-semialdehyde dehydrogenase: H9L21_05070.
Enzyme N6-(dihydrolipoyl)lysine => Enzyme N6-(lipoyl)lysine. Enzyme N6-(dihydrolipoyl)lysine + NAD+ <=> Enzyme N6-(lipoyl)lysine + NADH + H+ (R07618, EC 1.8.1.4). Catalysed by dihydrolipoyl dehydrogenase: lpdA (H9L21_05735).
4-Trimethylammoniobutanal => 4-Trimethylammoniobutanoate. 4-Trimethylammoniobutanal + NAD+ + H2O <=> 4-Trimethylammoniobutanoate + NADH + H+ (R03283, EC 1.2.1.3). Catalysed by aldehyde dehydrogenase (NAD+): H9L21_12655.

The pathway described above: Lysine degradation - Aeromicrobium senzhongii
KEGG pathway asez00310
Class: Metabolism > Amino acid metabolism
